Styrene degradation - Leptothrix cholodnii
KEGG pathway lch00643
Organism: Leptothrix cholodnii (Prokaryotes > Bacteria > Betaproteobacteria > Leptothrix)
Genes are placed on KEGG's reference pathway by orthology. The organism may not use every step.
Class: Metabolism > Xenobiotics biodegradation and metabolism

## Reactions
  Homogentisate => 4-Maleylacetoacetate. Homogentisate + Oxygen <=> 4-Maleylacetoacetate (R02519, EC 1.13.11.5). Catalysed by homogentisate 1,2-dioxygenase: Lcho_4302.
  4-Maleylacetoacetate <=> 4-Fumarylacetoacetate (R03181, EC 5.2.1.2). Catalysed by maleylacetoacetate isomerase: Lcho_2090.
  4-Fumarylacetoacetate => Fumarate + Acetoacetate. Acetoacetate + Fumarate <=> 4-Fumarylacetoacetate + H2O (R01364, EC 3.7.1.2). Catalysed by fumarylacetoacetase: Lcho_0432, Lcho_0709, Lcho_2044, Lcho_4303; fumarylacetoacetate (FAA) hydrolase: Lcho_3264.
  Lactoyl-CoA => (S)-Lactate. Lactoyl-CoA + Acetate <=> (S)-Lactate + Acetyl-CoA (R05508, EC 2.8.3.1). Catalysed by propionate CoA-transferase: Lcho_1212.
  3-Vinylcatechol => 2-Hydroxy-6-oxoocta-2,4,7-trienoate. 3-Vinylcatechol + Oxygen <=> 2-Hydroxy-6-oxoocta-2,4,7-trienoate (R05404, EC 1.13.11.2). Catalysed by catechol 2,3-dioxygenase: Lcho_3356.
  2-Hydroxy-6-oxoocta-2,4,7-trienoate => Acrylic acid + 2-Hydroxy-2,4-pentadienoate. 2-Hydroxy-6-oxoocta-2,4,7-trienoate + H2O <=> 2-Hydroxy-2,4-pentadienoate + Acrylic acid (R05362, EC 3.7.1.9). Catalysed by 2-hydroxymuconate-semialdehyde hydrolase: Lcho_3344.
